EMBL GEMs Micromonospora peucetia DSM 43363: Pyruvate metabolism
Organism: Micromonospora peucetia DSM 43363
12 reactions and 11 genes.
The model file names no subsystems; reactions are grouped by the subsystem or pathway that their identifiers have in BiGG, VMH, KEGG or MetaCyc, so a group may be only a fragment of its pathway.

- Acetate + ATP <-> Acetyl phosphate + ADP in the cytosol. Acetate kinase (EC 2.7.2.15), encoded by WP_091628294.1.
- Acetyl-CoA + Phosphate <-> Acetyl phosphate + CoA in the cytosol. Phosphotransacetylase (EC 2.3.1.8), encoded by WP_091628296.1.
- Acetate + ATP + CoA -> Acetyl-CoA + AMP + Diphosphate in the cytosol. Acetyl-CoA synthetase (EC 6.2.1.1), encoded by WP_091622464.1 or WP_091624164.1.
- Acetaldehyde + CoA + NAD+ <-> Acetyl-CoA + H+ + NADH in the cytosol. Acetaldehyde dehydrogenase (acetylating) (EC 1.2.1.10), encoded by WP_091628796.1 or WP_091630289.1.
- Acetol + H+ + NADPH -> (S)-Propane-1,2-diol + NADP+ in the cytosol. Aldose reductase (acetol), no gene assigned.
- L-Lactate <-> D-Lactate in the cytosol. Lactate racemase (EC 5.1.2.1), no gene assigned.
- Reduced glutathione + D-Lactaldehyde + NAD+ <-> H+ + (R)-S-Lactoylglutathione + NADH in the cytosol. D-Lactaldehyde NAD+ oxidoreductase (glutathione-formylating), encoded by WP_091629233.1 or WP_091630427.1.
- H+ + Oxaloacetate -> CO2 + Pyruvate in the cytosol. Oxaloacetate decarboxylase (EC 4.1.1.3), encoded by WP_091633845.1.
- H+ + H2O + 1.5 O2 + Phosphate + Pyruvate -> Acetyl phosphate + CO2 + 2 Hydrogen peroxide in the cytosol. Pyruvate Oxidase (2), encoded by WP_091635547.1.
- H+ + Pyruvate -> Acetaldehyde + CO2 in the cytosol. Pyruvate decarboxylase (EC 4.1.1.1), encoded by WP_091630427.1.
- Acetaldehyde + H+ + NADH -> Ethanol + NAD+ in the cytosol. Alcohol dehydrogenase  reverse rxn  acetaldehyde   ethanol (EC 1.1.1.71), encoded by WP_091632761.1.
- Ethanol + NAD+ <-> Acetaldehyde + H+ + NADH in the cytosol. Alcohol dehydrogenase (ethanol) (EC 1.1.1.71), encoded by WP_091630427.1 or WP_091632761.1.

Genes: WP_091628796.1, WP_091630289.1, WP_091628294.1, WP_091622464.1, WP_091624164.1, WP_091632761.1, WP_091630427.1, WP_091629233.1, WP_091633845.1, WP_091635547.1, WP_091628296.1